# Pyruvate metabolism - Ischnura elegans (blue-tailed damselfly)
KEGG pathway iel00620
Organism: Ischnura elegans (blue-tailed damselfly) (Eukaryotes > Animals > Insects > other Insecta)
Genes are placed on KEGG's reference pathway by orthology. The organism may not use every step.
Class: Metabolism > Carbohydrate metabolism

Pyruvate oxidation, pyruvate => acetyl-CoA (module M00307, complete in this genome)
Step 1: Pyruvate + Thiamin diphosphate => 2-(alpha-Hydroxyethyl)thiamine diphosphate. Pyruvate + Thiamin diphosphate <=> 2-(alpha-Hydroxyethyl)thiamine diphosphate + CO2 (R00014, EC 1.2.4.1). Catalysed by pyruvate dehydrogenase E1 component subunit alpha: 124161512; pyruvate dehydrogenase E1 component subunit beta: Pdhb (124163615).
Step 2: 2-(alpha-Hydroxyethyl)thiamine diphosphate + Enzyme N6-(lipoyl)lysine <=> [Dihydrolipoyllysine-residue acetyltransferase] S-acetyldihydrolipoyllysine + Thiamin diphosphate (R03270, EC 1.2.4.1). Catalysed by pyruvate dehydrogenase E1 component subunit alpha: 124161512; pyruvate dehydrogenase E1 component subunit beta: Pdhb.
Step 3: [Dihydrolipoyllysine-residue acetyltransferase] S-acetyldihydrolipoyllysine <=> Acetyl-CoA + Enzyme N6-(dihydrolipoyl)lysine. Acetyl-CoA + Enzyme N6-(dihydrolipoyl)lysine <=> CoA + [Dihydrolipoyllysine-residue acetyltransferase] S-acetyldihydrolipoyllysine (R02569, EC 2.3.1.12). Catalysed by pyruvate dehydrogenase E2 component (dihydrolipoyllysine-residue acetyltransferase): muc (124164269).
* Alternative to steps 1-3: Pyruvate => Acetyl-CoA. Pyruvate + CoA + NAD+ <=> Acetyl-CoA + CO2 + NADH + H+ (R00209, EC 1.2.1.104). Catalysed by pyruvate dehydrogenase E1 component subunit alpha: 124161512; pyruvate dehydrogenase E1 component subunit beta: Pdhb; dihydrolipoyl dehydrogenase: LOC124166960 (124166960); pyruvate dehydrogenase E2 component (dihydrolipoyllysine-residue acetyltransferase): muc.
Step 4: Enzyme N6-(dihydrolipoyl)lysine <=> Enzyme N6-(lipoyl)lysine. Enzyme N6-(dihydrolipoyl)lysine + NAD+ <=> Enzyme N6-(lipoyl)lysine + NADH + H+ (R07618, EC 1.8.1.4). Catalysed by dihydrolipoyl dehydrogenase: LOC124166960.

Further reactions
* (S)-Malate <=> Pyruvate + CO2. (S)-Malate + NADP+ <=> Pyruvate + CO2 + NADPH + H+ (R00216, EC 1.1.1.40). Catalysed by malate dehydrogenase (oxaloacetate-decarboxylating)(NADP+): 124170475, 124171907.
* Oxaloacetate <=> (S)-Malate. (S)-Malate + NAD+ <=> Oxaloacetate + NADH + H+ (R00342, EC 1.1.1.37). Catalysed by malate dehydrogenase: Mdh1 (124157844); malate dehydrogenase: Mdh2 (124155753).
* Phosphoenolpyruvate => Pyruvate. ATP + Pyruvate <=> ADP + Phosphoenolpyruvate (R00200, EC 2.7.1.40). Catalysed by pyruvate kinase: LOC124161653 (124161653).
* Acetyl phosphate => Acetate. Acetyl phosphate + H2O <=> Acetate + Orthophosphate (R00317, EC 3.6.1.7). Catalysed by acylphosphatase: LOC124168317 (124168317), LOC124157482 (124157482).
* Acetate <=> Acetyl adenylate. ATP + Acetate <=> Diphosphate + Acetyl adenylate (R00316, EC 6.2.1.1). Catalysed by acetyl-CoA synthetase: AcCoAS (124159011).
* Acetyl adenylate <=> Acetyl-CoA. Acetyl adenylate + CoA <=> AMP + Acetyl-CoA (R00236, EC 6.2.1.1). Catalysed by acetyl-CoA synthetase: AcCoAS.
* Acetyl-CoA => Acetoacetyl-CoA. 2 Acetyl-CoA <=> CoA + Acetoacetyl-CoA (R00238, EC 2.3.1.9). Catalysed by acetyl-CoA C-acetyltransferase: Acat2 (124166004), Acat1 (124169018).
* Pyruvate => Oxaloacetate. ATP + Pyruvate + HCO3- <=> ADP + Orthophosphate + Oxaloacetate (R00344, EC 6.4.1.1). Catalysed by pyruvate carboxylase: PCB (124154437).
* Acetyl-CoA => Malonyl-CoA. ATP + Acetyl-CoA + HCO3- <=> ADP + Orthophosphate + Malonyl-CoA (R00742, EC 6.4.1.2). Catalysed by acetyl-CoA carboxylase / biotin carboxylase 1: ACC (124154583).
* Phosphoenolpyruvate => Pyruvate. Nucleoside triphosphate + Pyruvate <=> NDP + Phosphoenolpyruvate (R02320, EC 2.7.1.40). Catalysed by pyruvate kinase: LOC124161653.
* Oxaloacetate <=> Phosphoenolpyruvate. GTP + Oxaloacetate <=> GDP + Phosphoenolpyruvate + CO2 (R00431, EC 4.1.1.32). Catalysed by phosphoenolpyruvate carboxykinase (GTP): 124155717.
* Oxaloacetate <=> Phosphoenolpyruvate. ITP + Oxaloacetate <=> IDP + Phosphoenolpyruvate + CO2 (R00726, EC 4.1.1.32). Catalysed by phosphoenolpyruvate carboxykinase (GTP): 124155717.
* (S)-Malate <=> Fumarate. (S)-Malate <=> Fumarate + H2O (R01082, EC 4.2.1.2). Catalysed by fumarate hydratase, class II: LOC124154716 (124154716).
* (S)-Lactate <=> Pyruvate. (S)-Lactate + NAD+ <=> Pyruvate + NADH + H+ (R00703, EC 1.1.1.27). Catalysed by L-lactate dehydrogenase: Ldh (124159244).
* Ethanol <=> Acetaldehyde. Ethanol + NADP+ <=> Acetaldehyde + NADPH + H+ (R00746, EC 1.1.1.2). Catalysed by alcohol dehydrogenase (NADP+): LOC124167680 (124167680), LOC124168054 (124168054), LOC124168274 (124168274).
* Acetaldehyde <=> Acetate. Acetaldehyde + NAD+ + H2O <=> Acetate + NADH + H+ (R00710, EC 1.2.1.3). Catalysed by aldehyde dehydrogenase (NAD+): Aldh (124166758), 124161275, 124161276, 124162138; aldehyde dehydrogenase family 9 member A1: LOC124158770 (124158770); aldehyde dehydrogenase family 7 member A1: Aldh7A1 (124160753).
* Ethanol <=> Acetaldehyde. Ethanol + NAD+ <=> Acetaldehyde + NADH + H+ (R00754, EC 1.1.1.1). Catalysed by S-(hydroxymethyl)glutathione dehydrogenase / alcohol dehydrogenase: Fdh (124170948).
* (R)-S-Lactoylglutathione => (R)-Lactate. (R)-S-Lactoylglutathione + H2O <=> Glutathione + (R)-Lactate (R01736, EC 3.1.2.6). Catalysed by hydroxyacylglutathione hydrolase: tzn (124168257).
* (R)-Lactaldehyde <=> Methylglyoxal. (R)-Lactaldehyde + NAD+ <=> Methylglyoxal + NADH + H+ (R02527, EC 1.1.1.79). Catalysed by glyoxylate/hydroxypyruvate reductase: LOC124170949 (124170949).
* (R)-S-Lactoylglutathione <=> Methylglyoxal. (R)-S-Lactoylglutathione <=> Glutathione + Methylglyoxal (R02530, EC 4.4.1.5). Catalysed by lactoylglutathione lyase: Glo1 (124167305).

Compounds on the reference map, across all species
Pyruvate; Acetyl-CoA; Acetate; Oxaloacetate; Succinate; Formate; Thiamin diphosphate; Phosphoenolpyruvate; Malonyl-CoA; Acetaldehyde; Fumarate; (S)-Malate; (S)-Lactate; Acetyl phosphate; (R)-Lactate; Acetoacetyl-CoA; (S)-Lactaldehyde; Ethanol; Methylglyoxal; (R)-Lactaldehyde; (R)-2-Hydroxybutane-1,2,4-tricarboxylate; (R)-2-Ethylmalate; alpha-Isopropylmalate; Acetylenedicarboxylate; (R)-S-Lactoylglutathione; 2-Hydroxyethylenedicarboxylate; 2-(alpha-Hydroxyethyl)thiamine diphosphate; Acetyl adenylate; 2-Propylmalate; Enzyme N6-(lipoyl)lysine; Enzyme N6-(dihydrolipoyl)lysine; [Dihydrolipoyllysine-residue acetyltransferase] S-acetyldihydrolipoyllysine

Modules complete in this genome
* Pyruvate oxidation, pyruvate => acetyl-CoA (M00307)

Related pathways
* Glycolysis / Gluconeogenesis; Citrate cycle (TCA cycle); Fatty acid biosynthesis; Alanine, aspartate and glutamate metabolism; Glycine, serine and threonine metabolism; Valine, leucine and isoleucine biosynthesis; Glyoxylate and dicarboxylate metabolism; Propanoate metabolism; Butanoate metabolism; Nicotinate and nicotinamide metabolism
